Menaquinone biosynthesis in Marinomonas alcarazii

Class: Quinol/quinone metabolism. Proteins placed by automatic annotation (unreviewed entries).

Sub-pathway: menaquinol from 1,4-dihydroxy-2-naphthoate
Step 2 of 2: demethylmenaquinone methyltransferase (EC 2.1.1.163); 2-methoxy-6-polyprenyl-1,4-benzoquinol methylase (EC 2.1.1.201). Genes: ubiE (DFP75_10798, A0A318UVL5)
  a 2-demethylmenaquinol + S-adenosyl-L-methionine = a menaquinol + S-adenosyl-L-homocysteine + H(+) [RHEA:42640]
  a 2-methoxy-6-(all-trans-polyprenyl)benzene-1,4-diol + S-adenosyl-L-methionine = a 5-methoxy-2-methyl-3-(all-trans-polyprenyl)benzene-1,4-diol + S-adenosyl-L-homocysteine + H(+) [RHEA:28286]
